EMBL GEMs Psychroflexus halocasei DSM 23581: Nucleotide Metabolism
Organism: Psychroflexus halocasei DSM 23581
4 reactions and 4 genes.
The model file names no subsystems; reactions are grouped by the subsystem or pathway that their identifiers have in BiGG, VMH, KEGG or MetaCyc, so a group may be only a fragment of its pathway.

1. Adenylate kinase (Inorganic triphosphate) (ADK2), EC 2.7.4.3
   AMP + Inorganic triphosphate <-> ADP + Diphosphate  (cytosol)
   Genes: WP_093238255.1

2. CMP deaminase (CMPDAi), EC 3.5.4.12
   CMP + H+ + H2O -> Ammonium + UMP  (cytosol)
   Genes: WP_093245453.1

3. CTP synthase  NH3 (CTPS1), EC 6.3.4.2
   ATP + Ammonium + UTP -> ADP + CTP + 2 H+ + Phosphate  (cytosol)
   Genes: WP_093243998.1

4. 5-Methylcytosine aminohydrolase (MCSNAH), EC 3.5.4.1
   H+ + H2O + 5-Methylcytosine <-> Ammonium + Thymine  (cytosol)
   Genes: WP_093238542.1

Genes: WP_093238255.1, WP_093245453.1, WP_093243998.1, WP_093238542.1